A KEGG organism pathway
Organism: Eikenella exigua (Prokaryotes > Bacteria > Betaproteobacteria > Eikenella)
Genes are placed on KEGG's reference pathway by orthology. The organism may not use every step.

Reactions
Phosphatidylcholine => (9Z,12Z,15Z)-Octadecatrienoic acid. Phosphatidylcholine + H2O <=> 1-Acyl-sn-glycero-3-phosphocholine + (9Z,12Z,15Z)-Octadecatrienoic acid (R07859, EC 3.1.1.4). Catalysed by phospholipase A1/A2: EZJ17_07175.
Phosphatidylcholine => (9Z,12Z,15Z)-Octadecatrienoic acid. Phosphatidylcholine + H2O <=> 2-Acyl-sn-glycero-3-phosphocholine + (9Z,12Z,15Z)-Octadecatrienoic acid (R07860, EC 3.1.1.32). Catalysed by phospholipase A1/A2: EZJ17_07175.

The pathway described above: alpha-Linolenic acid metabolism - Eikenella exigua
KEGG pathway eex00592
Class: Metabolism > Lipid metabolism
